Lipoprotein biosynthesis (diacylglyceryl transfer) in Neobacillus piezotolerans

Class: Protein modification. Proteins placed by automatic annotation (unreviewed entries).

Member: phosphatidylglycerol--prolipoprotein diacylglyceryl transferase (EC 2.5.1.145). Genes: lgt (DRW41_07490, A0A3D8GTH1)
  L-cysteinyl-[prolipoprotein] + a 1,2-diacyl-sn-glycero-3-phospho-(1'-sn-glycerol) = an S-1,2-diacyl-sn-glyceryl-L-cysteinyl-[prolipoprotein] + sn-glycerol 1-phosphate + H(+) [RHEA:56712]
